MapMan bin: Amino acid metabolism > degradation > aromatic amino acid > tyrosine > maleylacetoacetate isomerase
Species: Lolium perenne
Database: MapMan bin assignment (PLAZA 5.0)
Identifier: 4.2.8.4.3
Parent bin: Amino acid metabolism > degradation > aromatic amino acid > tyrosine

Genes assigned to this bin (4):
- V3.Lp_chr6_0G9722
- V3.Lp_chr5_0G6486
- V3.Lp_chr5_0G6482
- V3.Lp_chr5_0G6480
